A KEGG organism pathway
Organism: Streptomyces clavuligerus (Prokaryotes > Bacteria > Actinomycetota > Streptomyces)
Projected from a reference pathway through KEGG orthologs, so not all of it need apply to this organism.

Reaction sequence 1 (genes listed for only part of it)
(1) L-Lysine => 5-Aminopentanamide. L-Lysine + Oxygen <=> 5-Aminopentanamide + CO2 + H2O (R00449, EC 1.13.12.2). Catalysed by lysine 2-monooxygenase: BB341_24500.
(2) 5-Aminopentanamide => 5-Aminopentanoate. 5-Aminopentanamide + H2O <=> 5-Aminopentanoate + Ammonia (R02273, EC 3.5.1.30). Catalysed by 5-aminopentanamidase: BB341_24495.
(3) 5-Aminopentanoate <=> 5-Oxopentanoate. 5-Aminopentanoate + 2-Oxoglutarate <=> 5-Oxopentanoate + L-Glutamate (R02274, EC 2.6.1.48). Catalysed by 4-aminobutyrate aminotransferase / (S)-3-amino-2-methylpropionate transaminase / 5-aminovalerate transaminase: BB341_05990.
(4) 5-Oxopentanoate <=> Glutarate. 5-Oxopentanoate + NAD+ + H2O <=> Glutarate + NADH + H+ (R02401, EC 1.2.1.20). Catalysed by succinate-semialdehyde dehydrogenase / glutarate-semialdehyde dehydrogenase: gabD2 (BB341_10140), BB341_29100, BB341_26570.
(5) Glutarate + 2-Oxoglutarate => (S)-2-Hydroxyglutarate + Succinate. Reaction R12216. No gene is listed for this step.
(6) (S)-2-Hydroxyglutarate => 2-Oxoglutarate. (S)-2-Hydroxyglutarate + Quinone <=> 2-Oxoglutarate + Hydroquinone (R12217, EC 1.1.5.13). Catalysed by (S)-2-hydroxyglutarate dehydrogenase: BB341_01585, BB341_12890.
(7) From the product of step 4: Glutarate => Glutaryl-CoA. Reaction R13035. No gene is listed for this step.
(8) Glutaryl-CoA => Crotonoyl-CoA. Glutaryl-CoA + Electron-transferring flavoprotein <=> Crotonoyl-CoA + Reduced electron-transferring flavoprotein + CO2 (R02488, EC 1.3.8.6). Catalysed by glutaryl-CoA dehydrogenase: BB341_23185.
(9) Crotonoyl-CoA => (S)-3-Hydroxybutanoyl-CoA. (S)-3-Hydroxybutanoyl-CoA <=> Crotonoyl-CoA + H2O (R03026, EC 4.2.1.17). Catalysed by enoyl-CoA hydratase: BB341_28845, BB341_07025; 3-hydroxyacyl-CoA dehydrogenase / enoyl-CoA hydratase / 3-hydroxybutyryl-CoA epimerase: BB341_02940.
(10) (S)-3-Hydroxybutanoyl-CoA <=> Acetoacetyl-CoA. (S)-3-Hydroxybutanoyl-CoA + NAD+ <=> Acetoacetyl-CoA + NADH + H+ (R01975, EC 1.1.1.35). Catalysed by 3-hydroxyacyl-CoA dehydrogenase / enoyl-CoA hydratase / 3-hydroxybutyryl-CoA epimerase: BB341_02940.
(11) Acetoacetyl-CoA => Acetyl-CoA. 2 Acetyl-CoA <=> CoA + Acetoacetyl-CoA (R00238, EC 2.3.1.9). Catalysed by acetyl-CoA C-acetyltransferase: BB341_20400, BB341_07290, BB341_02945, BB341_17360, BB341_21965, BB341_26955.

Further reactions
- L-2-Aminoadipate 6-semialdehyde <=> L-2-Aminoadipate (R13037). Catalysed by L-aminoadipate-semialdehyde dehydrogenase: BB341_07735.
- Enzyme N6-(dihydrolipoyl)lysine => Enzyme N6-(lipoyl)lysine. Enzyme N6-(dihydrolipoyl)lysine + NAD+ <=> Enzyme N6-(lipoyl)lysine + NADH + H+ (R07618, EC 1.8.1.4). Catalysed by dihydrolipoyl dehydrogenase: BB341_21130.
- Cadaverine => 5-Aminopentanal. Cadaverine + 2-Oxoglutarate <=> 5-Aminopentanal + L-Glutamate (R12214, EC 2.6.1.82). Catalysed by putrescine aminotransferase: BB341_26650.
- 4-Trimethylammoniobutanal => 4-Trimethylammoniobutanoate. 4-Trimethylammoniobutanal + NAD+ + H2O <=> 4-Trimethylammoniobutanoate + NADH + H+ (R03283, EC 1.2.1.3). Catalysed by aldehyde dehydrogenase (NAD+): BB341_09620, BB341_16290, BB341_20440.

Compounds on the reference map, across all species
Acetyl-CoA; 2-Oxoglutarate; Glycine; Succinate; L-Lysine; Thiamin diphosphate; Butanoyl-CoA; Acetoacetate; 2-Oxoadipate; Acetoacetyl-CoA; L-Pipecolate; 5-Aminopentanoate; N6-(L-1,3-Dicarboxypropyl)-L-lysine; (S)-2,3,4,5-Tetrahydropyridine-2-carboxylate; Carnitine; Glutarate; Glutaryl-CoA; D-Lysine; Crotonoyl-CoA; L-2-Aminoadipate; 5-Aminopentanamide; (R)-2-Hydroxyglutarate; (3S)-3,6-Diaminohexanoate; (S)-3-Hydroxybutanoyl-CoA; 4-Trimethylammoniobutanal; 4-Trimethylammoniobutanoate; (3S,5S)-3,5-Diaminohexanoate; Procollagen 5-hydroxy-L-lysine; (3S)-3-Hydroxy-N6,N6,N6-trimethyl-L-lysine; Cadaverine; Protein lysine; N6-Acetyl-L-lysine; 5-Acetamidopentanoate; (S)-2-Hydroxyglutarate; 6-Amino-2-oxohexanoate; 5-Oxopentanoate; 5-Phosphooxy-L-lysine; (S)-5-Amino-3-oxohexanoic acid; N6,N6,N6-Trimethyl-L-lysine; D-Lysopine; L-2-Aminoadipate 6-semialdehyde; Delta1-Piperideine-2-carboxylate; 5-(D-Galactosyloxy)-L-lysine-procollagen; (2R,5S)-2,5-Diaminohexanoate; L-3-Aminobutyryl-CoA; Protein N6-methyl-L-lysine; Protein N6,N6-dimethyl-L-lysine; Protein N6,N6,N6-trimethyl-L-lysine; 6-Acetamido-2-oxohexanoate; 2-Amino-5-oxohexanoate; [Dihydrolipoyllysine-residue succinyltransferase] S-glutaryldihydrolipoyllysine; 5-Aminopentanal; Enzyme N6-(lipoyl)lysine; Enzyme N6-(dihydrolipoyl)lysine; L-Hydroxylysine; 4-Carboxy-1-hydroxybutyryl-ThPP

This pathway is Lysine degradation - Streptomyces clavuligerus.
KEGG pathway sclf00310
Class: Metabolism > Amino acid metabolism

Related pathways
- Citrate cycle (TCA cycle); Lysine biosynthesis; Penicillin and cephalosporin biosynthesis; Biotin metabolism
